Enterobacterial common antigen biosynthesis in Klebsiella indica

Class: Bacterial outer membrane biogenesis. Proteins placed by automatic annotation (unreviewed entries).

Member: dTDP-4-amino-4,6-dideoxygalactose transaminase (EC 2.6.1.59). Genes: rffA (FE839_17585, A0A5R9LE20)
  dTDP-4-amino-4,6-dideoxy-alpha-D-galactose + 2-oxoglutarate = dTDP-4-dehydro-6-deoxy-alpha-D-glucose + L-glutamate [RHEA:10368]
Member: UDP-N-acetylglucosamine 2-epimerase (non-hydrolyzing) (EC 5.1.3.14). Genes: wecB (FE839_17560, A0A5R9LEA1)
  UDP-N-acetyl-alpha-D-glucosamine = UDP-N-acetyl-alpha-D-mannosamine [RHEA:17213]
Member: UDP-N-acetyl-D-mannosamine dehydrogenase (EC 1.1.1.336). Genes: wecC (FE839_17565, A0A5R9LEP5)
  UDP-N-acetyl-alpha-D-mannosamine + 2 NAD(+) + H2O = UDP-N-acetyl-alpha-D-mannosaminouronate + 2 NADH + 3 H(+) [RHEA:25780]
Member: UDP-N-acetylglucosamine--undecaprenyl-phosphate N-acetylglucosaminephosphotransferase (EC 2.7.8.33). Genes: wecA (FE839_17550, A0A5R9LEG5)
  di-trans,octa-cis-undecaprenyl phosphate + UDP-N-acetyl-alpha-D-glucosamine = N-acetyl-alpha-D-glucosaminyl-di-trans,octa-cis-undecaprenyl diphosphate + UMP [RHEA:28090]
Member: lipopolysaccharide N-acetylmannosaminouronosyltransferase (EC 2.4.1.180). Genes: rffM (FE839_17605, A0A5R9LEH8)
  UDP-N-acetyl-alpha-D-mannosaminouronate + N-acetyl-alpha-D-glucosaminyl-di-trans,octa-cis-undecaprenyl diphosphate = beta-D-ManNAcA-(1->4)-alpha-D-GlcNAc-di-trans,octa-cis-undecaprenyl diphosphate + UDP + H(+) [RHEA:28366]
Member: TDP-N-acetylfucosamine:lipid II N-acetylfucosaminyltransferase (EC 2.4.1.325). Genes: wecF (FE839_17595, A0A5R9LEY9)
  beta-D-ManNAcA-(1->4)-alpha-D-GlcNAc-di-trans,octa-cis-undecaprenyl diphosphate + dTDP-4-acetamido-4,6-dideoxy-alpha-D-galactose = alpha-D-FucNAc4-(1->4)-beta-D-ManNAcA-(1->4)-D-GlcNAc-undecaprenyl diphosphate + dTDP + H(+) [RHEA:28759]
Member: dTDP-4-amino-4,6-dideoxy-D-galactose acyltransferase (EC 2.3.1.210). Genes: rffC (FE839_17580, A0A5R9LDX7)
  dTDP-4-amino-4,6-dideoxy-alpha-D-galactose + acetyl-CoA = dTDP-4-acetamido-4,6-dideoxy-alpha-D-galactose + CoA + H(+) [RHEA:34443]
Other members. Genes: wzyE (FE839_17600, A0A5R9LDX4), wzxE (FE839_17590, A0A5R9LE40), wzzE (FE839_17555, A0A5R9LE84), wecH (FE839_04510, A0A5R9LMW0)
